Organism: Lipingzhangella halophila. Proteins placed by automatic annotation (unreviewed entries).

Member: anhydro-N-acetylmuramic acid kinase (EC 2.7.1.170). Genes: anmK (F4561_000381, A0A7W7RDS6)
  1,6-anhydro-N-acetyl-beta-muramate + ATP + H2O = N-acetyl-D-muramate 6-phosphate + ADP + H(+) [RHEA:24952]

Pathway: 1,6-anhydro-N-acetylmuramate degradation (amino-sugar metabolism) in Lipingzhangella halophila.
